Riboflavin biosynthesis in Solimonas terrae

Class: Cofactor biosynthesis. Proteins placed by automatic annotation (unreviewed entries).

Sub-pathway: 2-hydroxy-3-oxobutyl phosphate from D-ribulose 5-phosphate
Step 1 of 1: 3,4-dihydroxy-2-butanone-4-phosphate synthase (EC 4.1.99.12). Genes: ribB (G7Y85_01775, A0A6M2BM59)
  D-ribulose 5-phosphate = (2S)-2-hydroxy-3-oxobutyl phosphate + formate + H(+) [RHEA:18457]

Sub-pathway: 5-amino-6-(D-ribitylamino)uracil from GTP
Step 1 of 4: GTP cyclohydrolase II (EC 3.5.4.25). Genes: ribA (G7Y85_16300, A0A6M2BVB5)
  GTP + 4 H2O = 2,5-diamino-6-hydroxy-4-(5-phosphoribosylamino)-pyrimidine + formate + 2 phosphate + 3 H(+) [RHEA:23704]
Step 2 of 4: diaminohydroxyphosphoribosylaminopyrimidine deaminase (EC 3.5.4.26); 5-amino-6-(5-phosphoribosylamino)uracil reductase (EC 1.1.1.193). Genes: ribD (G7Y85_01785, A0A6M2BLD1)
  2,5-diamino-6-hydroxy-4-(5-phosphoribosylamino)-pyrimidine + H2O + H(+) = 5-amino-6-(5-phospho-D-ribosylamino)uracil + NH4(+) [RHEA:21868]
  5-amino-6-(5-phospho-D-ribitylamino)uracil + NADP(+) = 5-amino-6-(5-phospho-D-ribosylamino)uracil + NADPH + H(+) [RHEA:17845]

Sub-pathway: riboflavin from 2-hydroxy-3-oxobutyl phosphate and 5-amino-6-(D-ribitylamino)uracil
Step 1 of 2: 6,7-dimethyl-8-ribityllumazine synthase (EC 2.5.1.78). Genes: ribH (G7Y85_01770, A0A6M2BN72)
  (2S)-2-hydroxy-3-oxobutyl phosphate + 5-amino-6-(D-ribitylamino)uracil = 6,7-dimethyl-8-(1-D-ribityl)lumazine + phosphate + 2 H2O + H(+) [RHEA:26152]
